One subsystem of Path2Models BMID000000141944, a genome-scale metabolic model of Magnaporthe oryzae (strain 70-15 / ATCC MYA-4617 / FGSC 8958): 7 reactions and 12 genes.
The model assigns no subsystems; reactions are grouped by the KEGG pathway of their KEGG reaction, so a group may be only a fragment of its pathway. Arrows are two-way because the pipeline did not curate directions.

1. L-glutamate:NAD+ oxidoreductase (deaminating), EC 1.4.1.2, 1.4.1.3, 1.4.1.4
   H2O + NAD(+) + L-glutamate ⇌ H(+) + NADH(2-) + NH4(+) + 2-oxoglutarate  (intracellular)
   Genes: MGG_05247 or MGG_08074 or MGG_07187

2. L-Alanine:NAD+ oxidoreductase (deaminating), EC 1.4.1.1
   H2O + L-alanine zwitterion + NAD(+) ⇌ H(+) + NADH(2-) + NH4(+) + pyruvate  (intracellular)
   Genes: MGG_02525 or MGG_06503

3. L-Cysteine:oxygen oxidoreductase, EC 1.13.11.20
   H(+) + 3-sulfino-L-alanine ⇌ dioxygen + L-cysteine zwitterion  (intracellular)
   Genes: MGG_06095

4. 3-Sulfo-L-alanine carboxy-lyase (taurine-forming), EC 4.1.1.-, 4.1.1.15, 4.1.1.29
   H(+) + L-cysteate(1-) ⇌ CO(2) + taurine  (intracellular)
   Genes: MGG_02378 or MGG_02817 or MGG_03869

5. 3-Sulfino-L-alanine carboxy-lyase, EC 4.1.1.15, 4.1.1.29
   H(+) + 3-sulfino-L-alanine ⇌ CO(2) + hypotaurine zwitterion  (intracellular)
   Genes: MGG_02378 or MGG_02817 or MGG_03869

6. (5-L-glutamyl)-peptide:taurine 5-glutamyltransferase, EC 2.3.2.2
   taurine + (5-L-Glutamyl)-peptide ⇌ a peptide + 5-Glutamyl-taurine  (intracellular)
   Genes: MGG_02134 or MGG_09541

7. ATP:acetate phosphotransferase, EC 2.7.2.1, 2.7.2.15
   acetyl phosphate(2-) + ADP ⇌ acetate + ATP  (intracellular)
   Genes: MGG_13157

Genes: MGG_05247, MGG_08074, MGG_07187, MGG_06095, MGG_02378, MGG_02817, MGG_03869, MGG_02134, MGG_09541, MGG_13157, MGG_02525, MGG_06503

Subsystem: Taurine and hypotaurine metabolism